Organism: Legionella antarctica. Proteins placed by automatic annotation (unreviewed entries).

Sub-pathway: L-glutamate 5-semialdehyde from L-glutamate
Step 1 of 2: glutamate 5-kinase (EC 2.7.2.11). Genes: proB (TUM19329_21790, A0A6F8T5Y6)
  L-glutamate + ATP = L-glutamyl 5-phosphate + ADP [RHEA:14877]
Step 2 of 2: glutamate-5-semialdehyde dehydrogenase (EC 1.2.1.41). Genes: proA (TUM19329_21780, A0A6F8T6N5)
  L-glutamate 5-semialdehyde + phosphate + NADP(+) = L-glutamyl 5-phosphate + NADPH + H(+) [RHEA:19541]

Sub-pathway: L-proline from L-glutamate 5-semialdehyde
Step 1 of 1: pyrroline-5-carboxylate reductase (EC 1.5.1.2). Genes: proC (TUM19329_26830, A0A6F8T8F8)
  L-proline + NAD(+) = (S)-1-pyrroline-5-carboxylate + NADH + 2 H(+) [RHEA:14105]
  L-proline + NADP(+) = (S)-1-pyrroline-5-carboxylate + NADPH + 2 H(+) [RHEA:14109]

Pathway: L-proline biosynthesis (amino-acid biosynthesis) in Legionella antarctica.
